Organism: Roseimaritima ulvae. Proteins placed by automatic annotation (unreviewed entries).

Other members. Genes: cysE (UC8_04970, A0A5B9QLR3)

Pathway: L-cysteine biosynthesis (amino-acid biosynthesis) in Roseimaritima ulvae.
